Methane metabolism - Corynebacterium maris
KEGG pathway cmd00680
Organism: Corynebacterium maris (Prokaryotes > Bacteria > Actinomycetota > Corynebacterium)
Genes are placed on KEGG's reference pathway by orthology. The organism may not use every step.
Class: Metabolism > Energy metabolism

Serine biosynthesis, glycerate-3P => serine (module M00020, complete in this genome):
(1) 3-Phospho-D-glycerate => 3-Phosphonooxypyruvate. 3-Phospho-D-glycerate + NAD+ <=> 3-Phosphonooxypyruvate + NADH + H+ (R01513, EC 1.1.1.95). Catalysed by D-3-phosphoglycerate dehydrogenase / 2-oxoglutarate reductase: B841_06055.
(2) 3-Phosphonooxypyruvate => O-Phospho-L-serine. O-Phospho-L-serine + 2-Oxoglutarate <=> 3-Phosphonooxypyruvate + L-Glutamate (R04173, EC 2.6.1.52). Catalysed by phosphoserine aminotransferase: B841_03815.
(3) O-Phospho-L-serine => L-Serine. O-Phospho-L-serine + H2O <=> L-Serine + Orthophosphate (R00582, EC 3.1.3.3). Catalysed by phosphoserine phosphatase: B841_10705.

Formaldehyde assimilation, ribulose monophosphate pathway (module M00345, partly present):
(1) D-Ribulose 5-phosphate + Formaldehyde => D-arabino-Hex-3-ulose 6-phosphate. Reaction R05338. No gene is listed for this step.
(2) D-arabino-Hex-3-ulose 6-phosphate => D-Fructose 6-phosphate. Reaction R05339. No gene is listed for this step.
(3) D-Fructose 6-phosphate => D-Fructose 1,6-bisphosphate. ATP + D-Fructose 6-phosphate <=> ADP + D-Fructose 1,6-bisphosphate (R00756, EC 2.7.1.11). Catalysed by ATP-dependent phosphofructokinase / diphosphate-dependent phosphofructokinase: B841_05960.
(4) D-Fructose 1,6-bisphosphate <=> D-Glyceraldehyde 3-phosphate. D-Fructose 1,6-bisphosphate <=> Glycerone phosphate + D-Glyceraldehyde 3-phosphate (R01068, EC 4.1.2.13). Catalysed by fructose-bisphosphate aldolase, class II: B841_11555.

Further reactions:
Glycine => L-Serine. 5,10-Methylenetetrahydrofolate + Glycine + H2O <=> Tetrahydrofolate + L-Serine (R00945, EC 2.1.2.1). Catalysed by glycine hydroxymethyltransferase: B841_04560.
2-Phospho-D-glycerate <=> Phosphoenolpyruvate. 2-Phospho-D-glycerate <=> Phosphoenolpyruvate + H2O (R00658, EC 4.2.1.11). Catalysed by enolase 1/2/3: eno (B841_04440).
Phosphoenolpyruvate => Oxaloacetate. Orthophosphate + Oxaloacetate <=> H2O + Phosphoenolpyruvate + CO2 (R00345, EC 4.1.1.31). Catalysed by phosphoenolpyruvate carboxylase: B841_01370.
Oxaloacetate => (S)-Malate. (S)-Malate + NAD+ <=> Oxaloacetate + NADH + H+ (R00342, EC 1.1.1.37). Catalysed by malate dehydrogenase: B841_10120.
Acetate <=> Acetyl phosphate. ATP + Acetate <=> ADP + Acetyl phosphate (R00315, EC 2.7.2.1). Catalysed by acetate kinase: B841_11500.
Acetyl phosphate <=> Acetyl-CoA. Acetyl-CoA + Orthophosphate <=> CoA + Acetyl phosphate (R00230, EC 2.3.1.8). Catalysed by phosphate acetyltransferase: eutD (B841_11505).
(2R)-3-Sulfolactate => 3-Sulfopyruvate. (2R)-3-Sulfolactate + NAD+ <=> 3-Sulfopyruvate + NADH + H+ (R07136, EC 1.1.1.37). Catalysed by malate dehydrogenase: B841_10120.
D-Fructose 1,6-bisphosphate => D-Fructose 6-phosphate. D-Fructose 1,6-bisphosphate + H2O <=> D-Fructose 6-phosphate + Orthophosphate (R00762, EC 3.1.3.11). Catalysed by fructose-1,6-bisphosphatase II: glpX (B841_04615).
L-Serine => 5,10-Methylenetetrahydromethanopterin. L-Serine + 5,6,7,8-Tetrahydromethanopterin <=> 5,10-Methylenetetrahydromethanopterin + Glycine + H2O (R09099, EC 2.1.2.1). Catalysed by glycine hydroxymethyltransferase: B841_04560.
2-Phospho-D-glycerate <=> 3-Phospho-D-glycerate (R01518, EC 5.4.2.11). Catalysed by 2,3-bisphosphoglycerate-dependent phosphoglycerate mutase: gpmA (B841_02055).
Formate => CO2. Formate + NAD+ <=> H+ + CO2 + NADH (R00519, EC 1.17.1.9). Catalysed by formate dehydrogenase major subunit: B841_05005, B841_05010, B841_05045, B841_05050; formate dehydrogenase iron-sulfur subunit: B841_05015, B841_05055.
Trimethylamine => Trimethylamine N-oxide. Trimethylamine + NADPH + H+ + Oxygen <=> Trimethylamine N-oxide + NADP+ + H2O (R05623, EC 1.14.13.148). Catalysed by trimethylamine monooxygenase: B841_04830.

Modules complete in this genome:
Serine biosynthesis, glycerate-3P => serine (M00020)
